Pathway: Propanoate metabolism - Candidatus Electrothrix laxa
KEGG pathway elax00640
Organism: Candidatus Electrothrix laxa (Prokaryotes > Bacteria > Thermodesulfobacteriota > Electrothrix)
Derived from the reference map by orthology, which does not show that the pathway is active here.
Only part of this genome's gene assignments is listed here.
Class: Metabolism > Carbohydrate metabolism

Reactions:
- (Z)-But-2-ene-1,2,3-tricarboxylate <=> (2S,3R)-3-Hydroxybutane-1,2,3-tricarboxylate. (2S,3R)-3-Hydroxybutane-1,2,3-tricarboxylate <=> (Z)-But-2-ene-1,2,3-tricarboxylate + H2O (R04425, EC 4.2.1.99). Catalysed by aconitate hydratase A / 2-methylisocitrate dehydratase: KKHLCK_00445.
- Propanoyl-CoA <=> Propionyladenylate. Propionyladenylate + CoA <=> AMP + Propanoyl-CoA (R00926, EC 6.2.1.17). Catalysed by propionyl-CoA synthetase: KKHLCK_07785.
- Propionyladenylate <=> Propanoate. ATP + Propanoate <=> Diphosphate + Propionyladenylate (R01354, EC 6.2.1.17). Catalysed by propionyl-CoA synthetase: KKHLCK_07785.
- Succinate <=> Succinyl-CoA. ATP + Succinate + CoA <=> ADP + Orthophosphate + Succinyl-CoA (R00405, EC 6.2.1.5). Catalysed by succinyl-CoA synthetase beta subunit: sucC (KKHLCK_06655).
